Histidine metabolism in Bacteroides cutis (metagenomic species pangenome msp_0363)
Subsystem of Gut microbiome atlas model msp_0363, a genome-scale metabolic model of Bacteroides cutis (metagenomic species pangenome msp_0363). It holds 13 reactions.
The model file names no subsystems; reactions are grouped by the subsystem or pathway that their identifiers have in BiGG, VMH, KEGG or MetaCyc, so a group may be only a fragment of its pathway.

- ATP + PRPP => PPi + Phosphoribosyl-ATP in the cytosol. 1-(5-Phospho-D-ribosyl)-ATP:pyrophosphate phosphoribosyl-transferase (EC 2.4.2.17), no gene assigned.
- H2O + Phosphoribosyl-ATP => PPi + Phosphoribosyl-AMP in the cytosol. Phosphoribosyl-ATP pyrophosphohydrolase (EC 3.6.1.31), no gene assigned.
- H2O + Phosphoribosyl-AMP <=> phosphoribosylformiminoaicar-phosphate in the cytosol. 1-(5-phospho-D-ribosyl)-AMP 1,6-hydrolase (EC 3.5.4.19), no gene assigned.
- phosphoribosylformiminoaicar-phosphate <=> phosphoribulosylformimino-AICAR-phosphate in the cytosol. N-(5'-Phospho-D-ribosylformimino)-5-amino-1- (EC 5.3.1.16), no gene assigned.
- L-Glutamine + phosphoribulosylformimino-AICAR-phosphate => L-Glutamate + H+ + D-erythro-imidazol-glycerol-phosphate + AICAR in the cytosol. Imidazole-glycerol-3-phosphate synthase (EC 2.4.2.-, 4.1.3.-, 4.3.2.10), no gene assigned.
- L-Glutamate + 5-Formiminotetrahydrofolate <=> Tetrahydrofolate + N-Formimino-L-glutamate in the cytosol. 5-Formiminotetrahydrofolate:L-glutamate N-formiminotransferase (EC 2.1.2.5), no gene assigned.
- 2-Oxoglutarate + L-histidinol-phosphate <=> L-Glutamate + imidazole acetol-phosphate in the cytosol. 5-Amino-2-oxopentanoate:2-oxoglutarate aminotransferase (EC 2.6.1.9), no gene assigned.
- D-erythro-imidazol-glycerol-phosphate => H2O + imidazole acetol-phosphate in the cytosol. D-erythro-1-(Imidazol-4-yl)glycerol 3-phosphate hydro-lyase (EC 4.2.1.19), no gene assigned.
- H2O + Carnosine <=> beta-Alanine + L-Histidine in the cytosol. Nalpha-(beta-alanyl)-L-histidine hydrolase (EC 3.4.13.3, 3.4.13.20), no gene assigned.
- L-Histidine <=> NH3 + Urocanate in the cytosol. L-Histidine ammonia-lyase (EC 4.3.1.3), no gene assigned.
- H2O + 4-Imidazolone-5-propanoate => N-Formimino-L-glutamate in the cytosol. 4-imidazolone-5-propanoate amidohydrolase (EC 3.5.2.7), no gene assigned.
- 4-Imidazolone-5-propanoate => H2O + Urocanate in the cytosol. 4,5-Dihydro-4-oxo-5-imidazolepropanoate hydro-lyase (EC 4.2.1.49), no gene assigned.
- H2O + L-histidinol-phosphate => Phosphate + H+ + L-Histidinol in the cytosol. L-Histidinol-phosphate phosphohydrolase (EC 3.1.3.15), no gene assigned.